ferulate and sinapate biosynthesis

Organism: Zea mays CML247
Source: MaizeGDB_E2P2_CML247 E2P2 pathway table (computationally predicted pathway/genome database)

Reaction steps:
1. H+ + coniferaldehyde + NADPH + dioxygen => 5-hydroxy-coniferaldehyde + NADP+ + H2O (EC 1.14.13; RXN-1142)
   no enzyme is linked to this step in the database
2. S-adenosyl-L-methionine + 5-hydroxy-coniferaldehyde => H+ + S-adenosyl-L-homocysteine + sinapaldehyde (EC 2.1.1.68; RXN-1143)
   enzyme: caffeate O-methyltransferase, encoded by Zm00023ab177080
3. sinapaldehyde + NADP+ + H2O => 2 H+ + sinapate + NADPH (EC 1.2.1; RXN-8014)
   no enzyme is linked to this step in the database
4. coniferaldehyde + NAD(P)+ + H2O => ferulate + NAD(P)H + 2 H+ (EC 1.2.1.68; RXN-1241)
   no enzyme is linked to this step in the database

Genes (1): Zm00023ab177080

Identifier: PWY-5168
Pathway class: Cinnamate Biosynthesis
Linked pathways: sinapaldehyde -> phenylpropanoid biosynthesis; coniferaldehyde -> phenylpropanoid biosynthesis; sinapate -> sinapate ester biosynthesis
Evidence in the reference record: experimental
References: PMID 11960740, 14503002, 8972602, 11429408, 11967091, 12381722, 15161961, 10430877, 10468559, 14729911, 9721273

Summary (from the reference record of this pathway):
General background: The formation of the free hydroxycinnamic acids such as caffeate, ferulate and sinapate has long been thought to derive through a series of hydroxylation and methylation reactions at the phenolic ring of cinnamic acid (free phenylpropanoid acid biosynthesis). However, intensive research directed towards the biosynthesis of phenylpropanoids has led to a significant change of the layout and interconnectivity of this central pathway (phenylpropanoid biosynthesis) giving rise to the biosynthesis of a vast variety of major secondary metabolites such as flavonoids, lignins, lignans, stilbenes and aurones [PMID 11960740] [PMID 14503002]. The discovery of new enzymes involved in the metabolic sequence of phenyplpropanoids caused the revision of the pathway generating ferulate and sinapate (this pathway) which constitute precursors for e.g. hydroxycinnamic esters (sinapate ester biosynthesis) the main secondary metabolites found in the mustard family [PMID 8972602]. About the pathway: The main stream in the phenylpropanoid pathway has been demonstrated to lead from p-coumarate to the various monolignols via coumaroyl-CoA and coniferyl aldehyde as the main branching intermediates (phenylpropanoid biosynthesis). The phenylpropanoid 3-hydroxylation resulting in the formation of 3,4-hydroxylated phenylpropanoids and their further metabolization has been shown to involve hydroxycinnamoyl-CoA esters as substrates [PMID 11429408] [PMID 11967091] [PMID 12381722] [PMID 15161961] whereas 5-hydroxylation and 5-methylation occur on the level of hydroxycinnamaldehydes and/or hydroxycinnamyl alcohols [PMID 10468559] [PMID 10430877]. The formation of the free phenylpropanoid acids ferulate and sinapate is catalyzed via the oxidation of the corresponding cinnamaldehydes as proposed earlier [PMID 10468559]. The gene (REF1) encoding the enzyme catalyzing the reaction, i.e. cinnamaldehyde dehydrogenase was characterized in Arabidopsis thaliana [PMID 14729911] and shown to possess both coniferyl aldehyde- and sinapyl aldehyde dehydrogenase activity. This enzymatic activity has been found earlier in bacteria where coniferyl aldehyde was converted to ferulate [PMID 9721273].
